Betaine biosynthesis via choline pathway in Caballeronia pedi

Class: Amine and polyamine biosynthesis. Proteins placed by automatic annotation (unreviewed entries).

Sub-pathway: betaine aldehyde from choline (cytochrome c reductase route)
Step 1 of 1: choline dehydrogenase (EC 1.1.99.1). Genes: AWB80_05850 (A0A158CUF6)
  choline + A = betaine aldehyde + AH2 [RHEA:17433]

Sub-pathway: betaine from betaine aldehyde
Step 1 of 1: betaine-aldehyde dehydrogenase (EC 1.2.1.8); choline dehydrogenase (EC 1.1.99.1). Genes: betA (AWB80_02662, A0A158AV22)
  betaine aldehyde + NAD(+) + H2O = glycine betaine + NADH + 2 H(+) [RHEA:15305]
  choline + A = betaine aldehyde + AH2 [RHEA:17433]
Step 1 of 1: betaine-aldehyde dehydrogenase (EC 1.2.1.8). Genes: betB (AWB80_02663, A0A158AV32)
  betaine aldehyde + NAD(+) + H2O = glycine betaine + NADH + 2 H(+) [RHEA:15305]
  betaine aldehyde + NADP(+) + H2O = glycine betaine + NADPH + 2 H(+) [RHEA:30067]

Not placed at a step:
Other members. Genes: betI (AWB80_02664, A0A158AU81)
